# Solute transport > channels > MIP family > X-intrinsic protein (XIP)

Organism: Marchantia polymorpha
Source: MapMan bin assignment (PLAZA 5.0)

Genes assigned to this bin (1):
- Mapoly0004s0233

Identifier: 24.3.1.5
Parent bin: Solute transport > channels > MIP family
